Organism: Vaccinium macrocarpon
Source: MapMan bin assignment (PLAZA 5.0)

Genes assigned to this bin (8):
vmacro01943, vmacro04235, vmacro04615, vmacro05706, vmacro08277, vmacro09131, vmacro18197, vmacro22431

MapMan bin: Cytoskeleton organisation > microtubular network > alpha-beta-Tubulin heterodimer > component alpha-Tubulin
Identifier: 20.1.1.1
Parent bin: Cytoskeleton organisation > microtubular network > alpha-beta-Tubulin heterodimer
